Organism: Asparagus officinalis
Source: MapMan bin assignment (PLAZA 5.0)

Genes assigned to this bin (3):
- evm.TU.AsparagusV1_07.1690.V1.1
- evm.TU.AsparagusV1_03.381.V1.1
- evm.TU.AsparagusV1_02.495.V1.1

MapMan bin: RNA processing > RNA 5'-end capping > mRNA capping enzyme
Identifier: 16.1.1
Parent bin: RNA processing > RNA 5'-end capping
